palmitoleate biosynthesis I (from (5Z)-dodec-5-enoate) in Candidatus Merdicola faecigallinarum
Subsystem of Merdicola_faecigallinarum_corn_gapFilled_adapted (ParkinsonLab/Chicken_microbiome), a genome-scale metabolic model of Candidatus Merdicola faecigallinarum. It holds 51 reactions and 6 genes.

reaction | equation | compartment | EC | gene rule | PMID
rxn05324_c0: Dodecanoyl-[acyl-carrier protein]:malonyl-CoA C-acyltransferase(decarboxylating, oxoacyl- and enoyl-reducing) | H+ + NADH + (2E)-Dodecenoyl-[acp] -> NAD + Dodecanoyl-ACP | cytosol | 1.3.1.9 | k141_206_7542_5905 or k141_244_18416_17664 or k141_244_8939_8175 | -
rxn05345_c0: dodecanoyl-[acyl-carrier-protein]:malonyl-[acyl-carrier-protein] C-acyltransferase (decarboxylating) | H+ + Dodecanoyl-ACP + Malonyl-acyl-carrierprotein- -> CO2 + 3-oxotetradecanoyl-acp + ACP | cytosol | 2.3.1.179, 2.3.1.41 | k141_206_7542_5905 or k141_244_18416_17664 or k141_244_17632_16409 or k141_244_20304_19378 | -
rxn06556_c0: Dodecanoyl-[acyl-carrier-protein] hydrolase | H2O + Dodecanoyl-ACP -> H+ + ACP + ddca | cytosol | 3.1.2.21 | k141_238_10986_13187 | -
rxn05329_c0: (3R)-3-Hydroxybutanoyl-[acyl-carrier-protein] hydro-lyase | (R)-3-Hydroxybutanoyl-[acyl-carrier protein] -> H2O + But-2-enoyl-[acyl-carrier protein] | cytosol | 4.2.1.59, 4.2.1.58, 4.2.1.60, 4.2.1.61 | - | -
rxn05322_c0: Butyryl-[acyl-carrier protein]:malonyl-CoA C-acyltransferase(decarboxylating, oxoacyl- and enoyl-reducing) | H+ + NADH + But-2-enoyl-[acyl-carrier protein] -> NAD + Butyryl-ACP | cytosol | 1.3.1.9 | k141_206_7542_5905 or k141_244_18416_17664 or k141_244_8939_8175 | -
rxn05346_c0: butyryl-[acyl-carrier protein]:malonyl-[acyl-carrier-protein] C-acyltransferase (decarboxylating) | H+ + Butyryl-ACP + Malonyl-acyl-carrierprotein- -> CO2 + 3-Oxohexanoyl-[acp] + ACP | cytosol | 2.3.1.179, 2.3.1.41 | k141_206_7542_5905 or k141_244_18416_17664 or k141_244_17632_16409 or k141_244_20304_19378 | -
rxn07981_c0: 3-hydroxyacyl-[acyl-carrier-protein] dehydratase (n-C4:0) | (R)-3-Hydroxyacyl-[acyl-carrier protein] <-> H2O + But-2-enoyl-[acyl-carrier protein] | cytosol | 4.2.1.59, 4.2.1.58, 4.2.1.60, 4.2.1.61 | - | -
rxn05330_c0: (3R)-3-Hydroxybutanoyl-[acyl-carrier-protein] hydro-lyase | D-3-Hydroxyhexanoyl-[acp] <-> H2O + (2E)-Hexenoyl-[acp] | cytosol | 2.3.1.85, 2.3.1.86 | k141_206_7542_5905 or k141_244_18416_17664 | -
rxn05326_c0: Hexanoyl-[acyl-carrier protein]:malonyl-CoA C-acyltransferase(decarboxylating, oxoacyl- and enoyl-reducing) | H+ + NADH + (2E)-Hexenoyl-[acp] -> NAD + Hexanoyl-ACP | cytosol | 1.3.1.9 | k141_206_7542_5905 or k141_244_18416_17664 or k141_244_8939_8175 | -
rxn05350_c0: hexanoyl-[acyl-carrier protein]:malonyl-[acyl-carrier-protein] C-acyltransferase (decarboxylating) | H+ + Hexanoyl-ACP + Malonyl-acyl-carrierprotein- -> CO2 + 3-oxooctanoyl-acp + ACP | cytosol | 2.3.1.179, 2.3.1.41 | k141_206_7542_5905 or k141_244_18416_17664 or k141_244_17632_16409 or k141_244_20304_19378 | -
rxn05332_c0: (3R)-3-Hydroxypalmitoyl-[acyl-carrier-protein] hydro-lyase | R-3-hydroxypalmitoyl-acyl-carrierprotein- <-> H2O + (2E)-Hexadecenoyl-[acp] | cytosol | 2.3.1.85, 2.3.1.86 | k141_206_7542_5905 or k141_244_18416_17664 | -
rxn05328_c0: Hexadecanoyl-[acyl-carrier protein]:malonyl-CoA C-acyltransferase(decarboxylating, oxoacyl- and enoyl-reducing) | H+ + NADH + (2E)-Hexadecenoyl-[acp] -> NAD + hexadecanoyl-acp | cytosol | 1.3.1.9 | k141_206_7542_5905 or k141_244_18416_17664 or k141_244_8939_8175 | -
rxn08392_c0: trans hexadecenoyl-[acp] reductase | H+ + NADH + (2E)-Hexadecenoyl-[acp] -> NAD + Palmitoyl-ACP | cytosol | 1.3.1.9 | k141_244_8939_8175 | -
rxn08001_c0: 3-oxoacyl-[acyl-carrier-protein] synthase (n-C18:0) | H+ + Malonyl-acyl-carrierprotein- + Palmitoyl-ACP -> CO2 + ACP + 3-Oxooctadecanoyl-[acyl-carrier protein] | cytosol | 2.3.1.179, 2.3.1.41 | k141_244_17632_16409 | -
rxn05333_c0: (3R)-3-Hydroxybutanoyl-[acyl-carrier-protein] hydro-lyase | (R)-3-Hydroxydecanoyl-[acyl-carrier protein] <-> H2O + (2E)-Decenoyl-[acp] | cytosol | 2.3.1.85, 2.3.1.86 | k141_206_7542_5905 or k141_244_18416_17664 | -
rxn05327_c0: Decanoyl-[acyl-carrier protein]:malonyl-CoA C-acyltransferase(decarboxylating, oxoacyl- and enoyl-reducing) | H+ + NADH + (2E)-Decenoyl-[acp] -> NAD + Decanoyl-ACP | cytosol | 1.3.1.9 | k141_206_7542_5905 or k141_244_18416_17664 or k141_244_8939_8175 | -
rxn05348_c0: Decanoyl-[acyl-carrier protein]:malonyl-[acyl-carrier-protein] C-acyltransferase (decarboxylating) | H+ + Decanoyl-ACP + Malonyl-acyl-carrierprotein- -> CO2 + 3-oxododecanoyl-acp + ACP | cytosol | 2.3.1.179, 2.3.1.41 | k141_206_7542_5905 or k141_244_18416_17664 or k141_244_17632_16409 or k141_244_20304_19378 | -
rxn08433_c0: fatty-acyl-ACP hydrolase | H2O + Decanoyl-ACP -> H+ + ACP + Decanoate | cytosol | 3.1.2.14 | - | -
rxn05334_c0: (3R)-3-Hydroxybutanoyl-[acyl-carrier-protein] hydro-lyase | (R)-3-Hydroxyoctanoyl-[acyl-carrier protein] -> H2O + (2E)-Octenoyl-[acp] | cytosol | 2.3.1.85, 2.3.1.86 | k141_206_7542_5905 or k141_244_18416_17664 | -
rxn05325_c0: Octanoyl-[acyl-carrier protein]:malonyl-CoA C-acyltransferase(decarboxylating, oxoacyl- and enoyl-reducing) | H+ + NADH + (2E)-Octenoyl-[acp] -> NAD + Octanoyl-ACP | cytosol | 1.3.1.9 | k141_206_7542_5905 or k141_244_18416_17664 or k141_244_8939_8175 | -
rxn05343_c0: Octanoyl-[acyl-carrier protein]:malonyl-[acyl-carrier-protein] C-acyltransferase (decarboxylating) | H+ + Octanoyl-ACP + Malonyl-acyl-carrierprotein- -> CO2 + 3-oxodecanoyl-acp + ACP | cytosol | 2.3.1.179, 2.3.1.41 | k141_206_7542_5905 or k141_244_18416_17664 or k141_244_17632_16409 or k141_244_20304_19378 | -
rxn08438_c0: fatty-acyl-ACP hydrolase | H2O + Octanoyl-ACP -> H+ + ACP + octanoate | cytosol | 3.1.2.14 | - | -
rxn05335_c0: (3R)-3-Hydroxypalmitoyl-[acyl-carrier-protein] hydro-lyase | HMA <-> H2O + (2E)-Tetradecenoyl-[acp] | cytosol | 2.3.1.85, 2.3.1.86 | k141_206_7542_5905 or k141_244_18416_17664 | -
rxn05323_c0: Tetradecanoyl-[acyl-carrier protein]:malonyl-CoA C-acyltransferase(decarboxylating, oxoacyl- and enoyl-reducing) | H+ + NADH + (2E)-Tetradecenoyl-[acp] -> NAD + Myristoyl-ACP | cytosol | 1.3.1.9 | k141_206_7542_5905 or k141_244_18416_17664 or k141_244_8939_8175 | -
rxn05344_c0: Tetradecanoyl-[acyl-carrier protein]:malonyl-[acyl-carrier-protein] C-acyltransferase (decarboxylating) | H+ + Myristoyl-ACP + Malonyl-acyl-carrierprotein- -> CO2 + 3-oxohexadecanoyl-acp + ACP | cytosol | 2.3.1.179, 2.3.1.41 | k141_206_7542_5905 or k141_244_18416_17664 or k141_244_17632_16409 or k141_244_20304_19378 | -
rxn08434_c0: fatty-acyl-ACP hydrolase | H2O + Myristoyl-ACP -> H+ + ACP + Myristic acid | cytosol | 3.1.2.14 | - | -
rxn05994_c0: acyl-[acyl-carrier-protein]:NAD+ oxidoreductase | H+ + NADH + trans-2,3-Dehydroacyl-[acyl-carrier protein] -> NAD + Acyl-[acyl-carrier protein] | cytosol | 1.3.1.9 | k141_244_8939_8175 | -
rxn06698_c0: (3R)-3-Hydroxypalmitoyl-[acyl-carrier protein] hydro-lyase | R-3-hydroxypalmitoyl-acyl-carrierprotein- <-> H2O + 2-Hexadecenoyl-[acyl-carrier protein] | cytosol | 4.2.1.59, 4.2.1.58, 4.2.1.60, 4.2.1.61 | - | -
rxn07579_c0: rxn07579 | H+ + NADH + (2E)-Octadecenoyl-[acp] -> NAD + Stearoyl-[acyl-carrier protein] | cytosol | 1.3.1.9 | k141_244_8939_8175 | -
rxn34724_c0: RXN-9548 | H2O + Stearoyl-[acyl-carrier protein] -> H+ + ACP + ocdca | cytosol | 3.1.2.14 | - | -
rxn07976_c0: 3-hydroxyacyl-[acyl-carrier-protein] dehydratase (n-C12:1) | (R)-3-hydroxy-cis-dodec-5-enoyl-[acyl-carrier protein] -> H2O + trans-3-cis-5-dodecenoyl-[acyl-carrier protein] | cytosol | 4.2.1.59, 4.2.1.58, 4.2.1.60, 4.2.1.61 | - | -
rxn08386_c0: enoyl-[acyl-carrier-protein] reductase (NADH) (n-C12:1) | H+ + NADH + trans-3-cis-5-dodecenoyl-[acyl-carrier protein] <-> NAD + cis-dodec-5-enoyl-[acyl-carrier protein] | cytosol | 1.3.1.9 | k141_244_8939_8175 | -
rxn07998_c0: 3-oxoacyl-[acyl-carrier-protein] synthase (n-C14:1) | H+ + Malonyl-acyl-carrierprotein- + cis-dodec-5-enoyl-[acyl-carrier protein] -> CO2 + ACP + 3-oxo-cis-myristol-7-eoyl-[acyl-carrier protein] | cytosol | 2.3.1.179, 2.3.1.41 | k141_244_17632_16409 | -
rxn07977_c0: 3-hydroxyacyl-[acyl-carrier-protein] dehydratase (n-C14:1) | (R)-3-hydroxy-cis-myristol-7-eoyl-[acyl-carrier protein] -> H2O + trans-3-cis-7-myristoleoyl-[acyl-carrier protein] | cytosol | 4.2.1.59, 4.2.1.58, 4.2.1.60, 4.2.1.61 | - | -
rxn08390_c0: enoyl-[acyl-carrier-protein] reductase (NADH) (n-C14:1) | H+ + NADH + trans-3-cis-7-myristoleoyl-[acyl-carrier protein] <-> NAD + Tetradecenoyl-ACP | cytosol | 1.3.1.9 | k141_244_8939_8175 | -
rxn08000_c0: 3-oxoacyl-[acyl-carrier-protein] synthase (n-C16:1) | H+ + Malonyl-acyl-carrierprotein- + Tetradecenoyl-ACP -> CO2 + ACP + 3-oxo-cis-palm-9-eoyl-[acyl-carrier protein] | cytosol | 2.3.1.179, 2.3.1.41 | k141_244_17632_16409 | -
rxn07978_c0: 3-hydroxyacyl-[acyl-carrier-protein] dehydratase (n-C16:1) | (R)-3-hydroxy-cis-palm-9-eoyl-[acyl-carrier protein] -> H2O + trans-3-cis-9-palmitoleoyl-[acyl-carrier protein] | cytosol | 4.2.1.59, 4.2.1.58, 4.2.1.60, 4.2.1.61 | - | -
rxn08394_c0: enoyl-[acyl-carrier-protein] reductase (NADH) (n-C16:1) | H+ + NADH + trans-3-cis-9-palmitoleoyl-[acyl-carrier protein] <-> NAD + Hexadecenoyl-ACP | cytosol | 1.3.1.9 | k141_244_8939_8175 | -
rxn08002_c0: 3-oxoacyl-[acyl-carrier-protein] synthase (n-C18:1) | H+ + Malonyl-acyl-carrierprotein- + Hexadecenoyl-ACP -> CO2 + ACP + 3-oxo-cis-vacc-11-enoyl-[acyl-carrier protein] | cytosol | 2.3.1.179, 2.3.1.41 | k141_244_17632_16409 | -
rxn07979_c0: 3-hydroxyacyl-[acyl-carrier-protein] dehydratase (n-C18:0) | R-3-Hydroxyoctadecanoyl-acyl-carrierprotein- -> H2O + trans-octadec-2-enoyl-[acyl-carrier protein] | cytosol | 4.2.1.59, 4.2.1.58, 4.2.1.60, 4.2.1.61 | - | -
rxn07980_c0: 3-hydroxyacyl-[acyl-carrier-protein] dehydratase (n-C18:1) | (R)-3-hydroxy-cis-vacc-11-enoyl-[acyl-carrier protein] -> H2O + trans-3-cis-11-vacceoyl-[acyl-carrier protein] | cytosol | 4.2.1.59, 4.2.1.58, 4.2.1.60, 4.2.1.61 | - | -
rxn08398_c0: enoyl-[acyl-carrier-protein] reductase (NADH) (n-C18:1) | H+ + NADH + trans-3-cis-11-vacceoyl-[acyl-carrier protein] <-> NAD + Octadecenoyl-ACP | cytosol | 1.3.1.9 | k141_244_8939_8175 | -
rxn07997_c0: 3-oxoacyl-[acyl-carrier-protein] synthase (n-C12:1) | H+ + Malonyl-acyl-carrierprotein- + cis-dec-3-enoyl-[acyl-carrier protein] -> CO2 + ACP + 3-oxo-cis-dodec-5-enoyl-[acyl-carrier protein] | cytosol | 2.3.1.179, 2.3.1.41 | k141_244_17632_16409 | -
rxn09456_c0: fatty-acyl-ACP hydrolase | H2O + Octadecanoyl-ACP -> H+ + ACP + ocdca | cytosol | 3.1.2.14 | - | -
rxn13667_c0: b-ketoacyl synthetase (Iso-C14:0) | 12 H+ + 8 NADPH + 4 Malonyl-acyl-carrierprotein- + Iso-C6:0 ACP -> 4 H2O + 8 NADP + 4 CO2 + 4 ACP + Iso-C14:0 ACP | cytosol | 2.3.1.179, 2.3.1.41 | k141_244_17632_16409 | -
rxn13668_c0: b-ketoacyl synthetase (Iso-C15:0) | 12 H+ + 8 NADPH + 4 Malonyl-acyl-carrierprotein- + Iso-C7:0 ACP -> 4 H2O + 8 NADP + 4 CO2 + 4 ACP + iso-C15:0 ACP | cytosol | 2.3.1.179, 2.3.1.41 | k141_244_17632_16409 | -
rxn13669_c0: b-ketoacyl synthetase (C15:0) | 15 H+ + 10 NADPH + 5 Malonyl-acyl-carrierprotein- + Fatty Acid (n-C5:0 ACP) -> 5 H2O + 10 NADP + 5 CO2 + 5 ACP + pentadecanoyl-ACP (n-C15:0ACP) | cytosol | 2.3.1.179, 2.3.1.41 | k141_244_17632_16409 | -
rxn13671_c0: b-ketoacyl synthetase (Iso-C16:0) | 15 H+ + 10 NADPH + 5 Malonyl-acyl-carrierprotein- + Iso-C6:0 ACP -> 5 H2O + 10 NADP + 5 CO2 + 5 ACP + Iso-C16:0 ACP | cytosol | 2.3.1.179, 2.3.1.41 | k141_244_17632_16409 | -
rxn13673_c0: b-ketoacyl synthetase (C17:0) | 18 H+ + 12 NADPH + 6 Malonyl-acyl-carrierprotein- + Fatty Acid (n-C5:0 ACP) -> 6 H2O + 12 NADP + 6 CO2 + 6 ACP + heptadecanoyl-ACP (n-C17:0ACP) | cytosol | 2.3.1.179, 2.3.1.41 | k141_244_17632_16409 | -
rxn27984_c0: MALONYL-ACPDECARBOX-RXN | H+ + Malonyl-acyl-carrierprotein- -> CO2 + Acetyl-ACP | cytosol | 2.3.1.179, 2.3.1.41 | k141_244_17632_16409 | -
rxn05347_c0: Acyl-[acyl-carrier-protein]:malonyl-[acyl-carrier-protein] C-acyltransferase (decarboxylating) | H+ + Malonyl-acyl-carrierprotein- + Acetyl-ACP -> CO2 + Acetoacetyl-ACP + ACP | cytosol | 2.3.1.179, 2.3.1.41 | k141_206_7542_5905 or k141_244_18416_17664 or k141_244_17632_16409 or k141_244_20304_19378 | -

Genes: k141_206_7542_5905, k141_244_18416_17664, k141_244_8939_8175, k141_244_17632_16409, k141_244_20304_19378, k141_238_10986_13187